Protein export - Kluyvera cryocrescens
KEGG pathway kcy03060
Organism: Kluyvera cryocrescens (Prokaryotes > Bacteria > Enterobacteria > Kluyvera)
Derived from the reference map by orthology, which does not show that the pathway is active here.
Class: Genetic Information Processing > Folding, sorting and degradation

[Genes]
- secY (RIN60_02175): preprotein translocase subunit SecY [K03076]
- secE (RIN60_21480): preprotein translocase subunit SecE [K03073]
- secG (RIN60_02730): preprotein translocase subunit SecG [K03075]
- secD (RIN60_17680): protein translocase subunit SecD [K03072]
- secF (RIN60_17675): protein translocase subunit SecF [K03074]
- yajC (RIN60_17685): preprotein translocase subunit YajC [K03210]
- yidC (RIN60_22780): membrane protein insertase YidC [K03217]
- secA (RIN60_18940): preprotein translocase subunit SecA [K03070; EC 7.4.2.8]
- secB (RIN60_00895): protein-export chaperone SecB [K03071]
- secM (RIN60_18945): secA translation cis-regulator SecM [K13301]
- ffh (RIN60_05525): signal recognition particle protein [K03106; EC 3.6.5.4]
- ffs (RIN60_17395): signal recognition particle sRNA small type [K01983]
- ftsY (RIN60_01510): signal recognition particle-docking protein FtsY [K03110]
- tatA (RIN60_21605): Sec-independent protein translocase subunit TatA [K03116]
- tatB (RIN60_21600): Sec-independent protein translocase protein TatB [K03117]
- tatC (RIN60_21595): Sec-independent protein translocase subunit TatC [K03118]
- tatA (RIN60_13880): twin-arginine translocase TatA/TatE family subunit [K03425]
- tatE (RIN60_16715): twin-arginine translocase subunit TatE [K03425]
- lepB (RIN60_05745): signal peptidase I [K03100; EC 3.4.21.89]
- lspA (RIN60_19320): signal peptidase II [K03101; EC 3.4.23.36]
